Clusters of the STRING functional association network
Organism: Capsicum annuum

TRAF-like, and Peptidase C2, calpain, domain III: T459_21359, T459_09610, T459_08422, T459_01645, T459_01655, T459_01642, T459_01810, T459_14620, T459_20632, T459_34710, T459_34677, T459_34503, T459_33003, T459_31476, BPM4, T459_23873, T459_19839, T459_17888, T459_14282, T459_08781, T459_10454, T459_01649, T459_02809
Mixed, incl. Regulation of autophagosome assembly, and BPM, C-terminal: T459_21359, T459_09610, T459_08422, T459_01645, T459_01655, T459_01642, T459_01810, T459_14620, T459_34677, T459_33003, T459_31476, BPM4, T459_19839, T459_08781, T459_10454, T459_01649, T459_02809
Mixed, incl. BPM, C-terminal, and Seven in absentia protein family: T459_09610, T459_01810, T459_14620, T459_34677, T459_33003, BPM4, T459_08781
BPM, C-terminal, and Regulation of autophagosome assembly: T459_08422, T459_01642, T459_31476, T459_19839, T459_10454, T459_02809
Mixed, incl. DNA/RNA-binding repeats in PUR-alpha/beta/gamma and in hypothetical proteins from spirochetes and the Bacteroides-Cytophaga-Flexibacter bacteria., and Domain of unknown function (DUF3490): T459_03761, T459_32668, T459_20370, T459_16629, T459_17800, T459_17835, T459_17817, T459_08576, T459_01411, T459_02157
DNA/RNA-binding repeats in PUR-alpha/beta/gamma and in hypothetical proteins from spirochetes and the Bacteroides-Cytophaga-Flexibacter bacteria., and Clathrin vesicle coat: T459_03761, T459_32668, T459_17800, T459_17835, T459_17817
Succinate dehydrogenase/Fumarate reductase transmembrane subunit, and Fumarate reductase complex: T459_34139, T459_19610, T459_14674, T459_13092, T459_02049
Mostly uncharacterized, incl. Homeobox-leucine zipper protein GLABRA2/ANL2/PDF2/ATML1-like, and Plus-end-directed microtubule motor activity: T459_31780, T459_10420, T459_30754, T459_30914, T459_35781, T459_35454, T459_35025, T459_34466, T459_34078, T459_33900, T459_32826, T459_32768, T459_32480, T459_31644, T459_29037, T459_29069, T459_29545, T459_30669, T459_30971, T459_27471, T459_27968, T459_28229, T459_28728, T459_24988, T459_25271, T459_25346, T459_25404, T459_25405, T459_25703, T459_19312, T459_19645, T459_20185, T459_20380, T459_20385, T459_16021, T459_16522, T459_17498, T459_18507, T459_13852, T459_14384, T459_14469, T459_14707, T459_11374, T459_11597, T459_12529, T459_07923, T459_08305, T459_09744, T459_04159, T459_05210, T459_00451, T459_01062, T459_01791, T459_01794, T459_02933, T459_03720, T459_04043
Mostly uncharacterized, incl. Homeobox-leucine zipper protein GLABRA2/ANL2/PDF2/ATML1-like, and Plus-end-directed microtubule motor activity: T459_31780, T459_10420, T459_30754, T459_30914, T459_35781, T459_35454, T459_34466, T459_34078, T459_32768, T459_32480, T459_31644, T459_29037, T459_29069, T459_29545, T459_30669, T459_30971, T459_27471, T459_27968, T459_28229, T459_28728, T459_24988, T459_25271, T459_25404, T459_25405, T459_25703, T459_19312, T459_19645, T459_20185, T459_20385, T459_16021, T459_16522, T459_17498, T459_18507, T459_13852, T459_14384, T459_14707, T459_11374, T459_11597, T459_12529, T459_07923, T459_08305, T459_09744, T459_04159, T459_00451, T459_01062, T459_01791, T459_01794, T459_02933, T459_04043
Mostly uncharacterized, incl. Homeobox-leucine zipper protein GLABRA2/ANL2/PDF2/ATML1-like, and Fructokinase activity: T459_30754, T459_30914, T459_35781, T459_35454, T459_34466, T459_32480, T459_31644, T459_29037, T459_29069, T459_29545, T459_30669, T459_30971, T459_28229, T459_24988, T459_25404, T459_25405, T459_25703, T459_19645, T459_20185, T459_20385, T459_16522, T459_17498, T459_13852, T459_14384, T459_14707, T459_12529, T459_07923, T459_09744, T459_00451, T459_01062, T459_01791, T459_01794
Mostly uncharacterized, incl. Homeobox-leucine zipper protein GLABRA2/ANL2/PDF2/ATML1-like, and Protein phosphatase 2C: T459_30754, T459_30914, T459_35781, T459_34466, T459_32480, T459_31644, T459_29037, T459_29069, T459_29545, T459_30971, T459_24988, T459_25404, T459_25405, T459_25703, T459_19645, T459_20385, T459_16522, T459_13852, T459_14384, T459_14707, T459_12529, T459_07923, T459_09744, T459_00451, T459_01791, T459_01794
Mostly uncharacterized, incl. Glucokinase activity, and Universal stress protein PHOS32/34: T459_35781, T459_31644, T459_29037, T459_30971, T459_24988, T459_25404, T459_25405, T459_25703, T459_19645, T459_20385, T459_07923, T459_00451, T459_01791
Mixed, incl. Glucokinase activity, and Amylopectin maltohydrolase activity: T459_35781, T459_24988, T459_25703, T459_20385, T459_07923, T459_00451
Mixed, incl. Protein phosphatase 2C, and phosphatidylinositol-3,5-bisphosphate binding: T459_30754, T459_30914, T459_34466, T459_32480, T459_29069, T459_29545, T459_16522, T459_13852, T459_14384, T459_14707, T459_12529, T459_01794
Mixed, incl. Protein phosphatase 2C, and Non-membrane spanning protein tyrosine kinase activity: T459_30754, T459_30914, T459_32480, T459_16522, T459_14384, T459_12529
Mixed, incl. Tudor domain, and VQ motif-containing protein 29: T459_04551, T459_23281, T459_21489, T459_15687, T459_16699, T459_10648
Mixed, incl. Cold-regulated 413 protein, and Homeobox-leucine zipper protein GLABRA2/ANL2/PDF2/ATML1-like: T459_31780, T459_10420, T459_27471, T459_28728, T459_25271, T459_19312, T459_16021, T459_18507, T459_11374, T459_11597, T459_08305, T459_04159, T459_02933, T459_04043
Mixed, incl. Phosphoribosyltransferase C-terminal, and Plus-end-directed microtubule motor activity: T459_28728, T459_25271, T459_18507, T459_08305, T459_04159
Homeobox-leucine zipper protein GLABRA2/ANL2/PDF2/ATML1-like, and COBRA-like protein: T459_10420, T459_19312, T459_16021, T459_11374, T459_11597
Mixed, incl. Cutinase activity, and Homeobox-leucine zipper protein GLABRA2/ANL2/PDF2/ATML1-like: T459_33900, T459_32826, T459_25346, T459_20380, T459_05210, T459_03720
Mixed, incl. E3 ubiquitin-protein ligase MGRN1/RNF157-like, and In StAR and phosphatidylcholine transfer protein: T459_27955, T459_16546, T459_15489, T459_00690, T459_01336
Mixed, incl. Protein EMSY-LIKE, plant, and Trihelix transcription factor ASIL1/2-like: T459_20331, T459_32914, T459_23745, T459_11182, T459_03934
Mixed, incl. START domain, and Preprophase band: T459_29042, T459_11710, T459_12735, T459_08207, T459_05730, T459_00278
Mixed, incl. COBRA, plant, and Auxin efflux carrier, plant type: T459_21227, T459_22886, T459_25681, T459_25056, T459_23517, T459_27799, T459_33241, T459_10721, T459_06739, T459_10956, T459_14352, T459_15488, T459_14315, T459_32232, T459_32013, T459_29616, T459_29774, T459_26683, T459_28166, T459_25940, T459_26421, T459_18880, T459_15793, T459_17277, T459_13913, T459_12041, T459_08115, T459_09497, T459_10421, T459_10422, T459_04096, T459_04646, T459_05848, T459_02024, T459_03721
Mixed, incl. COBRA-like protein, and Microtubule-associated protein 70: T459_21227, T459_27799, T459_33241, T459_14352, T459_14315, T459_32232, T459_32013, T459_28166, T459_17277, T459_13913, T459_09497, T459_10421, T459_10422, T459_04096, T459_02024, T459_03721
Mixed, incl. RING/Ubox like zinc-binding domain, and Auxin efflux carrier, plant type: T459_14352, T459_32232, T459_32013, T459_13913, T459_02024, T459_03721
Mixed, incl. Protein O-linked fucosylation, and Carbohydrate binding domain: T459_27799, T459_33241, T459_28166, T459_17277, T459_04096
Mixed, incl. COBRA, plant, and Negative regulation of cellulose biosynthetic process: T459_25681, T459_23517, T459_06739, T459_10956, T459_15488, T459_29616, T459_25940, T459_26421, T459_18880, T459_12041, T459_08115, T459_05848
Mixed, incl. Negative regulation of cellulose biosynthetic process, and ELK domain: T459_23517, T459_10956, T459_29616, T459_25940, T459_12041, T459_05848
Mixed, incl. Peptidase S26, and DNA polymerase type B, organellar and viral: T459_24086, T459_33157, CYN, T459_11116, T459_20505, T459_34195, T459_33330, T459_27559, T459_25403, T459_23372, T459_24306, T459_17323, T459_18009, T459_14895, T459_12490, T459_13137, T459_08933, T459_10804, T459_05329, T459_02050, T459_02445
Mostly uncharacterized, incl. Zinc finger protein GIS/GIS2/ZFP8, and Glutamine transport: T459_28268, T459_26448, T459_28219, T459_19121, T459_20032, T459_33037, T459_24706, T459_26291, T459_24442, T459_16433, T459_16685, T459_18057, T459_18227, T459_02206
Mixed, incl. Protein of unknown function DUF1644, and B3 domain-containing protein REM16-like: T459_28268, T459_19121, T459_20032, T459_33037, T459_24706, T459_24442, T459_16685
Peptidase S26, and Signal peptidase complex: T459_24086, T459_33157, CYN, T459_11116, T459_20505, T459_34195, T459_33330, T459_25403, T459_23372, T459_24306, T459_18009, T459_12490, T459_13137, T459_08933, T459_10804, T459_05329
Mixed, incl. Phosphoglycerate dehydrogenase activity, and Protein of unknown function DUF1644: T459_34032, T459_24115, T459_30963, T459_06281, T459_13254, T459_23219, T459_31758, T459_30803, T459_31220, T459_26980, T459_28770, T459_23067, T459_21236, T459_21486, T459_20885, T459_17482, T459_18184, T459_08095, T459_09265
Mixed, incl. Phosphoglycerate dehydrogenase activity, and C2H2-type zinc-finger protein AZF1/2/3-like: T459_34032, T459_30963, T459_31758, T459_30803, T459_31220, T459_26980, T459_28770, T459_23067, T459_21486, T459_08095, T459_09265
Mixed, incl. C2H2-type zinc-finger protein AZF1/2/3-like, and Protein of unknown function DUF1644: T459_30803, T459_31220, T459_23067, T459_08095, T459_09265
Peptidase S26, and Signal peptidase complex: T459_24086, T459_33157, CYN, T459_11116, T459_20505, T459_33330, T459_25403, T459_23372, T459_08933, T459_10804, T459_05329
Mixed, incl. Protein of unknown function (DUF1644), and Senescence regulator: T459_24115, T459_21236, T459_20885, T459_17482, T459_18184
Mixed, incl. Domain of unknown function DUF4050, and Protein phosphatase 2C: T459_29449, T459_17532, T459_10518, T459_30495, T459_30651, T459_23923, T459_19543, T459_04836, T459_05484, T459_01350, T459_01803, T459_01770
Mixed, incl. Protein of unknown function (DUF4050), and Zinc finger, RING-H2-type: T459_10518, T459_30495, T459_30651, T459_19543, T459_05484, T459_01770
